Predicted complex FLII-LRRFIP1-TCEAL2
Organism: Homo sapiens
Complex Portal accession: CPX-22808

Components:
- FLII (Protein flightless-1 homolog, UniProt Q13045)
- LRRFIP1 (Leucine-rich repeat flightless-interacting protein 1, UniProt Q32MZ4)
- TCEAL2 (Transcription elongation factor A protein-like 2, UniProt Q9H3H9)

hu.MAP: huMAP3_09294.1
Evidence: machine learning method evidence used in automatic assertion (ECO:0008004)